Organism: Roseovarius aestuarii. Proteins placed by automatic annotation (unreviewed entries).

Sub-pathway: L-tryptophan from chorismate
Step 1 of 5: anthranilate synthase (EC 4.1.3.27). Genes: trpE (ROA7745_01553, A0A1X7BQ91)
  chorismate + L-glutamine = anthranilate + pyruvate + L-glutamate + H(+) [RHEA:21732]
Step 2 of 5: anthranilate phosphoribosyltransferase (EC 2.4.2.18). Genes: trpD (ROA7745_01558, A0A1X7BRC8)
  N-(5-phospho-beta-D-ribosyl)anthranilate + diphosphate = 5-phospho-alpha-D-ribose 1-diphosphate + anthranilate [RHEA:11768]
Step 3 of 5: phosphoribosylanthranilate isomerase (EC 5.3.1.24). Genes: trpF (ROA7745_03469, A0A1X7BVC3)
  N-(5-phospho-beta-D-ribosyl)anthranilate = 1-(2-carboxyphenylamino)-1-deoxy-D-ribulose 5-phosphate [RHEA:21540]
Step 4 of 5: indole-3-glycerol-phosphate synthase (EC 4.1.1.48). Genes: trpC (ROA7745_01559, A0A1X7BQ83)
  1-(2-carboxyphenylamino)-1-deoxy-D-ribulose 5-phosphate + H(+) = (1S,2R)-1-C-(indol-3-yl)glycerol 3-phosphate + CO2 + H2O [RHEA:23476]
Step 5 of 5: tryptophan synthase (EC 4.2.1.20). Genes: trpB (ROA7745_03463, A0A1X7BVC2), trpA (ROA7745_04198, A0A1X7BXF9)
  (1S,2R)-1-C-(indol-3-yl)glycerol 3-phosphate + L-serine = D-glyceraldehyde 3-phosphate + L-tryptophan + H2O [RHEA:10532]

Pathway: L-tryptophan biosynthesis (amino-acid biosynthesis) in Roseovarius aestuarii.
